AMP biosynthesis via de novo pathway in Entomoplasma freundtii

Class: Purine metabolism. Proteins placed by automatic annotation (unreviewed entries).

Sub-pathway: AMP from IMP
Step 1 of 2: adenylosuccinate synthase (EC 6.3.4.4). Genes: purA (EFREU_v1c00560, A0A2K8NTY3)
  IMP + L-aspartate + GTP = N(6)-(1,2-dicarboxyethyl)-AMP + GDP + phosphate + 2 H(+) [RHEA:15753]
Step 2 of 2: adenylosuccinate lyase (EC 4.3.2.2). Genes: purB (EFREU_v1c00570, A0A2K8NQL7)
  (2S)-2-[5-amino-1-(5-phospho-beta-D-ribosyl)imidazole-4-carboxamido]succinate = 5-amino-1-(5-phospho-beta-D-ribosyl)imidazole-4-carboxamide + fumarate [RHEA:23920]
  N(6)-(1,2-dicarboxyethyl)-AMP = fumarate + AMP [RHEA:16853]
